AGORA2 Anaerococcus prevotii ACS 065 V Col13: Reactions with no subsystem
Organism: Anaerococcus prevotii ACS 065 V Col13
10 reactions and 8 genes.

1. ATP synthase (four protons for one ATP), EC 3.6.3.14
   ADP [cytosol] + 4 H+ [extracellular space] + phosphate [cytosol] → ATP [cytosol] + H2O [cytosol] + 3 H+ [cytosol]
   MetaNetX MNXR81785

2. flavin reductase (NAD), EC 1.5.1.36, 1.5.1.41
   H+ + NADH + Riboflavin → NAD+ + Reduced riboflavin  (cytosol)
   Genes: HMPREF9290_RS06090
   MetaNetX MNXR82867

3. NADH dehydrogenase (ubiquinone-8 ), EC 1.6.5.3
   H+ + NADH + Ubiquinone-8 → NAD+ + Ubiquinol-8  (cytosol)
   Genes: WP_004834861.1 or WP_004834806.1
   MetaNetX MNXR83430

4. NADH dehydrogenase (demethylmenaquinone-8 & 0 protons), EC 1.6.5.3
   2-Demethylmenaquinone 8 + H+ + NADH → 2-Demethylmenaquinol 8 + NAD+  (cytosol)
   Genes: WP_004834861.1 or WP_004834806.1
   MetaNetX MNXR26765

5. Ammonia-forming cytochrome c nitrite reductase, periplasmic (Ubiquinol), EC 1.7.2.2
   2 H+ [extracellular space] + Nitrite [extracellular space] + 3 Ubiquinol-8 [cytosol] → 2 H2O [extracellular space] + Ammonium [extracellular space] + 3 Ubiquinone-8 [cytosol]
   Genes: 879305.3.1342_56.peg
   MetaNetX MNXR83473

6. Cytochrome c nitrite reductase, EC 1.7.2.2
   6 Ferricytochrome c + 2 H2O + Ammonium ⇌ 6 Ferrocytochrome C + 8 H+ + Nitrite  (cytosol)
   Genes: HMPREF9290_RS06750
   MetaNetX MNXR93873

7. sn-glycerol 3-phosphate:quinone oxidoreductase
   Glycerol 3-phosphate + Chinone ⇌ Dihydroxyacetone phosphate + Hydroquinone  (cytosol)
   Genes: WP_004834269.1 or HMPREF9290_RS08145 or HMPREF9290_RS01005

8. NADH dehydrogenase (menaquinone-8 & 0 protons), EC 1.6.5.3
   H+ + Menaquinone 8 + NADH → Menaquinol 8 + NAD+  (cytosol)
   Genes: WP_004834806.1 or WP_004834861.1
   MetaNetX MNXR83428

9. Ammonia-forming cytochrome c nitrite reductase, periplasmic (Menaquinol), EC 1.7.2.2
   2 H+ [extracellular space] + 3 Menaquinol 8 [cytosol] + Nitrite [extracellular space] → 2 H2O [extracellular space] + 3 Menaquinone 8 [cytosol] + Ammonium [extracellular space]
   Genes: 879305.3.1342_56.peg

10. bio1
   0.0030965 10-Formyltetrahydrofolate + 0.0030965 2-Demethylmenaquinone 8 + 0.0030965 5-Methyltetrahydrofolate + 0.0030965 acyl carrier protein + 0.025011 Peptidoglycan polymer (n subunits) + 0.0030965 Adenosylcobalamin + 0.42793 L-alanine + 0.0030965 S-Adenosyl-L-methionine + 0.2467 L-arginine + 0.20083 L-asparagine + 0.20083 L-aspartate + 40.1102 ATP + 0.0030965 calcium(2+) + 0.0030965 Chloride + 0.010648 cardiolipin (tetraoctadecanoyl, n-C18:0) + 0.010648 cardiolipin (14-methyl-hexadecanoyl, anteiso-C17) + 0.010648 cardiolipin (15-methyl-hexadecanoyl, iso-C17) + 0.0030965 CoA + 0.0030965 Co2+ + 0.084104 CTP + 0.0030965 Cu2+ + 0.076147 L-cysteine + 0.021472 dATP + 0.010575 dCTP + 0.010575 dGTP + DNA replication + 0.021472 dTTP + 0.0030965 FAD + 0.0030965 Fe2+ + 0.0030965 Fe3+ + 0.21909 L-glutamine + 0.21909 L-glutamate + 0.50987 Glycine + 0.001806 glycerol teichoic acid (n=45), linked, unsubstituted + 0.001806 glycerol teichoic acid (n=45), linked, D-ala substituted + 0.001806 glycerol teichoic acid (n=45), linked, glucose substituted + 0.0030965 Reduced glutathione + 0.13541 GTP + 35.5403 H2O + 0.079264 L-histidine + 0.2418 L-isoleucine + 0.0030965 potassium + 0.37539 L-leucine + 0.28544 L-lysine + 0.1278 L-methionine + 0.0030965 magnesium + 0.0030965 Mn2+ + 0.0030965 Menaquinone 8 + 0.0030965 NAD+ + 0.0030965 NADP+ + 0.010648 phosphatidylethanolamine (dioctadecanoyl, n-C18:0) + 0.010648 Phosphatidylethanolamine (14-methyl-hexadecanoyl, anteiso-C17) + 0.010648 Phosphatidylethanolamine (15-methyl-hexadecanoyl, iso-C17) + 0.010648 Phosphatidylglycerol (dioctadecanoyl, n-C18:0) + 0.010648 Phosphatidylglycerol (14-methyl-hexadecanoyl, anteiso-C17) + 0.010648 Phosphatidylglycerol (15-methyl-hexadecanoyl, iso-C17) + 0.15452 L-phenylalanine + 0.0030965 Protoheme + 0.18435 L-proline + Protein biosynthesis + 0.0030965 Putrescine + 0.0030965 Pyridoxal 5-phosphate + 0.0030965 Ubiquinone-8 + 0.0030965 Riboflavin + RNA transcription + 0.17946 L-serine + 0.0030965 Siroheme + 0.0030965 sulfate + 0.0030965 Spermidine + 0.001885 minor teichoic acid (acetylgalactosamine glucose phosphate, n=30) + 0.0030965 5,6,7,8-Tetrahydrofolate + 0.0030965 Thiamine diphosphate + 0.21107 L-threonine + 0.047202 L-tryptophan + 0.12068 L-tyrosine + 0.025011 Undecaprenyl diphosphate + 0.090832 UTP + 0.35223 L-valine + 0.0030965 Zinc → 0.025011 Peptidoglycan polymer (n-1 subunits) + 40 ADP + 0.0030965 apoprotein + Produced biomass + 0.0030965 Cobinamide + 0.0030965 5,6-Dimethylbenzimidazole + 40 H+ + 39.9969 phosphate + 0.48461 Diphosphate  (cytosol)

Genes: HMPREF9290_RS06090, WP_004834806.1, WP_004834861.1, 879305.3.1342_56.peg, HMPREF9290_RS06750, WP_004834269.1, HMPREF9290_RS08145, HMPREF9290_RS01005